One subsystem of EMBL GEMs Clostridium ultunense DSM 10521, a genome-scale metabolic model of Clostridium ultunense DSM 10521: 3 reactions.
The model file names no subsystems; reactions are grouped by the subsystem or pathway that their identifiers have in BiGG, VMH, KEGG or MetaCyc, so a group may be only a fragment of its pathway.

reaction | equation | compartment | EC | gene rule | PMID
Dihydroneopterin aldolase | Dihydroneopterin => Glycolaldehyde + 2 Amino 4 hydroxy 6 hydroxymethyl 7 8 dihydropteridine | cytosol | - | - | -
Dihydropteroate synthase | 4-Aminobenzoate + 2 Amino 4 hydroxy 6 hydroxymethyl 7 8 dihydropteridine => Dihydropteroate + H2O | cytosol | - | - | -
PABB | Chorismate + Ammonium => 4-amino-4-deoxychorismate + H2O | cytosol | 2.6.1.85 | - | -

Subsystem: Folate biosynthesis